A KEGG organism pathway
Organism: Aerococcus loyolae (Prokaryotes > Bacteria > Bacilli > Aerococcus)
Genes are placed on KEGG's reference pathway by orthology. The organism may not use every step.

[Reactions]
* Acetyl-CoA => Acetoacetyl-CoA. 2 Acetyl-CoA <=> CoA + Acetoacetyl-CoA (R00238, EC 2.3.1.9). Catalysed by acetyl-CoA C-acetyltransferase: CJ190_004220.
* Glycine => L-Serine. 5,10-Methylenetetrahydrofolate + Glycine + H2O <=> Tetrahydrofolate + L-Serine (R00945, EC 2.1.2.1). Catalysed by glycine hydroxymethyltransferase: glyA (CJ190_003780).
* Glycine => Ammonia. Glycine + Tetrahydrofolate + NAD+ <=> 5,10-Methylenetetrahydrofolate + Ammonia + CO2 + NADH + H+ (R01221, EC 1.4.1.27). Catalysed by dihydrolipoyl dehydrogenase: lpdA (CJ190_002110), CJ190_002510, lpdA (CJ190_009200); glycine cleavage system H protein: CJ190_005360.
* L-Glutamate => L-Glutamine. ATP + L-Glutamate + Ammonia <=> ADP + Orthophosphate + L-Glutamine (R00253, EC 6.3.1.2). Catalysed by glutamine synthetase: glnA (CJ190_001670).
* 4-Hydroxy-2-oxoglutarate <=> Pyruvate + Glyoxylate (R00470, EC 4.1.3.42). Catalysed by 2-dehydro-3-deoxyphosphogluconate aldolase / (4S)-4-hydroxy-2-oxoglutarate aldolase: eda (CJ190_001165).
* Ethylene glycol <=> Glycolaldehyde. Ethylene glycol + NAD+ <=> Glycolaldehyde + NADH + H+ (R01781, EC 1.1.1.77). Catalysed by lactaldehyde reductase: fucO (CJ190_000145).

This pathway is Glyoxylate and dicarboxylate metabolism - Aerococcus loyolae.
KEGG pathway aloy00630
Class: Metabolism > Carbohydrate metabolism
